Cell wall organisation > callose > regulatory beta-1,3 glucanase (BG_ppap)
Daucus carota, MapMan bin assignment (PLAZA 5.0)

Identifier: 21.7.3
Parent bin: Cell wall organisation > callose

Genes assigned to this bin (1):
- DCAR_006565
